Organism: Lonicera japonica
Source: MapMan bin assignment (PLAZA 5.0)

Genes assigned to this bin (5):
Lj5C171T6 Lj5A171T129 Lj9C59T9 Lj2A971G35 Lj7C338T6

MapMan bin: Enzyme classification > EC_3 hydrolases > EC_3.5 hydrolase acting on carbon-nitrogen bond, other than peptide bond
Identifier: 50.3.5
Parent bin: Enzyme classification > EC_3 hydrolases
